Transport in Alcanivorax nanhaiticus 19 m 6
Subsystem of EMBL GEMs Alcanivorax nanhaiticus 19 m 6, a genome-scale metabolic model of Alcanivorax nanhaiticus 19 m 6. It holds 40 reactions and 33 genes.
The model file names no subsystems; reactions are grouped by the subsystem or pathway that their identifiers have in BiGG, VMH, KEGG or MetaCyc, so a group may be only a fragment of its pathway.

1. 2 Phosphoglycolate transport inout via proton symport (2PGLYCt6)
   H+ [extracellular space] + 2-Phosphoglycolate [extracellular space] ⇌ 2-Phosphoglycolate [cytosol] + H+ [cytosol]

2. Agmatine/putrescine antiporter (periplasm) (AGMPTRCtpp)
   Putrescine [cytosol] + Agmatine [periplasm] ⇌ Agmatine [cytosol] + Putrescine [periplasm]

3. L-arabinose transport via proton symport (ARBt2r)
   L-Arabinose [extracellular space] + H+ [extracellular space] ⇌ L-Arabinose [cytosol] + H+ [cytosol]

4. L asparagine reversible transport via proton symport (ASNt2r)
   L-Asparagine [extracellular space] + H+ [extracellular space] ⇌ L-Asparagine [cytosol] + H+ [cytosol]

5. L aspartate reversible transport via proton symport (ASPt2r)
   L-Aspartate [extracellular space] + H+ [extracellular space] ⇌ L-Aspartate [cytosol] + H+ [cytosol]
   Genes: WP_052041697.1

6. Cadminum transport out via antiport (CD2t4)
   Cadmium [cytosol] + H+ [extracellular space] + Potassium [extracellular space] → H+ [cytosol] + Potassium [cytosol] + Cadmium [extracellular space]
   Genes: WP_035234531.1

7. Diacetyl transport out via proton antiport (DACTt3)
   H+ [extracellular space] + Diacetyl [cytosol] → H+ [cytosol] + Diacetyl [extracellular space]

8. D-alanine transport via proton symport (DALAt2r)
   D-Alanine [extracellular space] + H+ [extracellular space] ⇌ D-Alanine [cytosol] + H+ [cytosol]
   Genes: WP_035231533.1

9. D-serine transport via proton symport (DSERt2)
   H+ [extracellular space] + D-Serine [extracellular space] ⇌ H+ [cytosol] + D-Serine [cytosol]
   Genes: WP_035231533.1

10. Iron (II) transport via ABC system (FE2abc)
   ATP [cytosol] + H2O [cytosol] + Fe2+ [extracellular space] → ADP [cytosol] + Fe2+ [cytosol] + H+ [cytosol] + Phosphate [cytosol]
   Genes: WP_035234343.1

11. D-fructose transport via PEP:Pyr PTS (FRUpts)
   Phosphoenolpyruvate [cytosol] + D-Fructose [extracellular space] → D-Fructose 1-phosphate [cytosol] + Pyruvate [cytosol]
   Genes: WP_035231673.1 or (WP_035231673.1 and WP_035231678.1 and WP_035234463.1)

12. L glutamate transport via proton symport  reversible (GLUt2r)
   L-Glutamate [extracellular space] + H+ [extracellular space] ⇌ L-Glutamate [cytosol] + H+ [cytosol]
   Genes: WP_052041697.1

13. Na+/glutamate symport (GLUt4)
   L-Glutamate [extracellular space] + Sodium [extracellular space] → L-Glutamate [cytosol] + Sodium [cytosol]
   Genes: WP_052041697.1

14. Hexadecanoate transport via proton symport (HDCAt2pp)
   H+ [periplasm] + Hexadecanoate (n-C16:0) [periplasm] → H+ [cytosol] + Hexadecanoate (n-C16:0) [cytosol]
   Genes: WP_035231624.1 or WP_035232817.1 or WP_035234610.1

15. L histidine reversible transport via proton symport (HISt2r)
   H+ [extracellular space] + L-Histidine [extracellular space] ⇌ H+ [cytosol] + L-Histidine [cytosol]
   Genes: WP_035230288.1

16. Ydroxyphenylacetate transport in via proton symporter (HPACt2r)
   H+ [extracellular space] + 4-Hydroxyphenylacetate [extracellular space] ⇌ H+ [cytosol] + 4-Hydroxyphenylacetate [cytosol]

17. Potassium transport via uniport (facilitated diffusion) (Kt1)
   Potassium [extracellular space] → Potassium [cytosol]
   Genes: WP_035233985.1

18. L lysine transport out via proton antiport reversible (LYSt3r)
   L-Lysine [cytosol] + H+ [extracellular space] → H+ [cytosol] + L-Lysine [extracellular space]
   Genes: WP_052041659.1

19. D malate transport in via proton symport (MAL_Dt2)
   H+ [extracellular space] + D-Malate [extracellular space] → H+ [cytosol] + D-Malate [cytosol]

20. Malate HNa lactate antiporter (MALt10)
   L-Lactate [cytosol] + Sodium [cytosol] + 2 H+ [extracellular space] + L-Malate [extracellular space] → 2 H+ [cytosol] + L-Malate [cytosol] + L-Lactate [extracellular space] + Sodium [extracellular space]
   Genes: WP_035234436.1

21. Magnesium transport in/out via permease (no H+) (MGt5)
   Magnesium [extracellular space] → Magnesium [cytosol]
   Genes: WP_035231680.1

22. NADH: quinone oxidoreductas, NQR-type (NADHNQR)
   4 H+ [cytosol] + Sodium [cytosol] + NADH [cytosol] + Ubiquinone-8 [cytosol] → NAD+ [cytosol] + Ubiquinol-8 [cytosol] + 3 H+ [periplasm] + Sodium [periplasm]
   Genes: WP_035233933.1 and WP_035233934.1 and WP_035233935.1 and WP_035233936.1 and WP_035233937.1 and WP_035233938.1

23. Sodium proton antiporter (H:NA is 2) (NAt3_2)
   Sodium [cytosol] + 2 H+ [extracellular space] → 2 H+ [cytosol] + Sodium [extracellular space]
   Genes: WP_035229762.1

24. Ammonia ireversible transport (periplasm) (NH4tpp_1)
   H+ [periplasm] + Ammonium [periplasm] → H+ [cytosol] + Ammonium [cytosol]
   Genes: WP_035232833.1 or WP_035234962.1

25. Nickel transport via ABC system (NIabc), EC 3.6.3.24
   ATP [cytosol] + H2O [cytosol] + Nickel [extracellular space] → ADP [cytosol] + H+ [cytosol] + Nickel [cytosol] + Phosphate [cytosol]

26. Octadecanoate transport via proton symport (OCDCAt2pp)
   H+ [periplasm] + Octadecanoate (n-C18:0) [periplasm] → H+ [cytosol] + Octadecanoate (n-C18:0) [cytosol]
   Genes: WP_035229182.1

27. Octadecenoate transport via proton symport (OCDCEAt2pp)
   H+ [periplasm] + Octadecenoate (n-C18:1) [periplasm] → H+ [cytosol] + Octadecenoate (n-C18:1) [cytosol]
   Genes: WP_035229182.1

28. Phosphate transport via ABC system (PIabc), EC 3.6.3.27
   ATP [cytosol] + H2O [cytosol] + Phosphate [extracellular space] → ADP [cytosol] + H+ [cytosol] + 2 Phosphate [cytosol]
   Genes: WP_035234886.1

29. Phosphate transport in/out via three Na+ symporter (PIt7)
   3 Sodium [extracellular space] + Phosphate [extracellular space] → 3 Sodium [cytosol] + Phosphate [cytosol]
   Genes: WP_081939595.1

30. SKMt2
   H+ [extracellular space] + Shikimate [extracellular space] ⇌ H+ [cytosol] + Shikimate [cytosol]
   Genes: WP_035233035.1

31. Sulfate transport in via proton symport (SO4t2)
   H+ [extracellular space] + Sulfate [extracellular space] → H+ [cytosol] + Sulfate [cytosol]
   Genes: WP_035229176.1 or WP_035230504.1 or WP_081939635.1

32. Spermidine transport in via proton symport (SPMDt2pp)
   H+ [periplasm] + Spermidine [periplasm] → H+ [cytosol] + Spermidine [cytosol]

33. Sulfur diffusion (St)
   Sulfur [extracellular space] ⇌ Sulfur [cytosol]
   Genes: none (spontaneous)

34. Sulfate transport via ABC system (SULabc), EC 3.6.3.25
   ATP [cytosol] + H2O [cytosol] + Sulfate [extracellular space] → ADP [cytosol] + H+ [cytosol] + Phosphate [cytosol] + Sulfate [cytosol]
   Genes: WP_035230504.1

35. Tartrate/succinate antiporter (TARTRt7)
   Succinate [cytosol] + L-tartrate [extracellular space] ⇌ L-tartrate [cytosol] + Succinate [extracellular space]

36. Thiosulfate transport via ABC system (TSULabc), EC 3.6.3.25
   ATP [cytosol] + H2O [cytosol] + Thiosulfate [extracellular space] → ADP [cytosol] + H+ [cytosol] + Phosphate [cytosol] + Thiosulfate [cytosol]
   Genes: WP_035230504.1

37. Uracil transport in via proton symport (URAt2)
   H+ [extracellular space] + Uracil [extracellular space] → H+ [cytosol] + Uracil [cytosol]
   Genes: WP_052041542.1

38. Zinc transport out via antiport (ZN2t4)
   Zinc [cytosol] + H+ [extracellular space] + Potassium [extracellular space] → H+ [cytosol] + Potassium [cytosol] + Zinc [extracellular space]
   Genes: WP_035234531.1

39. Copper transport via ABC system (Cuabc), EC 3.6.3.4
   ATP [cytosol] + H2O [cytosol] + Cu2+ [extracellular space] → ADP [cytosol] + Cu2+ [cytosol] + H+ [cytosol] + Phosphate [cytosol]

40. Copper export via ATPase (Cut1), EC 3.6.3.4
   ATP [cytosol] + Cu2+ [cytosol] + H2O [cytosol] → ADP [cytosol] + H+ [cytosol] + Phosphate [cytosol] + Cu2+ [extracellular space]
   Genes: WP_035230257.1